Organism: Mus musculus (translated from human by orthology)
Evidence: text mining, prediction, high-throughput screens or automatic expansion of pathway diagrams; not curated as such by hand

Text-mined or predicted regulation:
E2f4 (Transcription factor E2F4) regulates transcription of [this gene product] [HTRIdb, PAZAR, DoRothEA confidence D; PMID 17531812]
Transcription factors without a cited paper, each regulates transcription of [this gene product]: Ctcf, Ets1, Fos, Hnf4a, Stat1, Tfap2c [PAZAR, DoRothEA confidence D]; Egr1, Spi1 [ENCODE-proximal, PAZAR, DoRothEA confidence D]; Nfatc1, Nfkb1, Pax5, Relb, Tcf7 [ReMap, DoRothEA confidence D]

Target: Tmem243
Identifier: A0A0G2JFE6